Pathway: Amino sugar and nucleotide sugar metabolism - Bifidobacterium actinocoloniiforme
KEGG pathway bact00520
Organism: Bifidobacterium actinocoloniiforme (Prokaryotes > Bacteria > Actinomycetota > Bifidobacterium)
The steps and any description are KEGG's general ones. This genome's genes are matched to them by orthology.
Class: Metabolism > Glycan biosynthesis and metabolism

UDP-MurNAc biosynthesis, Fru-6P => UDP-MurNAc (module M00995, complete in this genome):
Step 1: D-Fructose 6-phosphate => D-Glucosamine 6-phosphate. L-Glutamine + D-Fructose 6-phosphate <=> L-Glutamate + D-Glucosamine 6-phosphate (R00768, EC 2.6.1.16). Catalysed by glutamine---fructose-6-phosphate transaminase (isomerizing): AB656_03740.
Step 2: D-Glucosamine 6-phosphate <=> alpha-D-Glucosamine 1-phosphate. alpha-D-Glucosamine 1-phosphate <=> D-Glucosamine 6-phosphate (R02060, EC 5.4.2.10). Catalysed by phosphoglucosamine mutase: AB656_00520.
Step 3: alpha-D-Glucosamine 1-phosphate => N-Acetyl-alpha-D-glucosamine 1-phosphate. Acetyl-CoA + alpha-D-Glucosamine 1-phosphate <=> CoA + N-Acetyl-alpha-D-glucosamine 1-phosphate (R05332, EC 2.3.1.157). Catalysed by bifunctional UDP-N-acetylglucosamine pyrophosphorylase / glucosamine-1-phosphate N-acetyltransferase: glmU (AB656_02485).
Step 4: N-Acetyl-alpha-D-glucosamine 1-phosphate => UDP-N-acetyl-alpha-D-glucosamine. UTP + N-Acetyl-alpha-D-glucosamine 1-phosphate <=> Diphosphate + UDP-N-acetyl-alpha-D-glucosamine (R00416, EC 2.7.7.23). Catalysed by bifunctional UDP-N-acetylglucosamine pyrophosphorylase / glucosamine-1-phosphate N-acetyltransferase: glmU.
Step 5: UDP-N-acetyl-alpha-D-glucosamine => UDP-N-acetyl-3-(1-carboxyvinyl)-D-glucosamine. Phosphoenolpyruvate + UDP-N-acetyl-alpha-D-glucosamine <=> UDP-N-acetyl-3-(1-carboxyvinyl)-D-glucosamine + Orthophosphate (R00660, EC 2.5.1.7). Catalysed by UDP-N-acetylglucosamine 1-carboxyvinyltransferase: AB656_07200.
Step 6: UDP-N-acetyl-3-(1-carboxyvinyl)-D-glucosamine => UDP-N-acetylmuramate. UDP-N-acetylmuramate + NAD+ <=> UDP-N-acetyl-3-(1-carboxyvinyl)-D-glucosamine + NADH + H+ (R03191, EC 1.3.1.98). Catalysed by UDP-N-acetylmuramate dehydrogenase: AB656_06860. Alternatively: UDP-N-acetylmuramate + NADP+ <=> UDP-N-acetyl-3-(1-carboxyvinyl)-D-glucosamine + NADPH + H+ (R03192, EC 1.3.1.98). Catalysed by UDP-N-acetylmuramate dehydrogenase: AB656_06860.

UDP-Glc biosynthesis, Glc => UDP-Glc (module M00549, complete in this genome):
Step 1: alpha-D-Glucose => alpha-D-Glucose 6-phosphate. Polyphosphate + alpha-D-Glucose <=> Polyphosphate + alpha-D-Glucose 6-phosphate (R02189, EC 2.7.1.63). Catalysed by polyphosphate glucokinase: AB656_03360.
Step 2: alpha-D-Glucose 6-phosphate <=> D-Glucose 1-phosphate. D-Glucose 1-phosphate <=> alpha-D-Glucose 6-phosphate (R00959, EC 5.4.2.2). Catalysed by phosphoglucomutase: AB656_04605.
Step 3: D-Glucose 1-phosphate <=> UDP-glucose. UTP + D-Glucose 1-phosphate <=> Diphosphate + UDP-glucose (R00289, EC 2.7.7.9). Catalysed by UTP--glucose-1-phosphate uridylyltransferase: AB656_02080.

UDP-Gal biosynthesis, Gal => UDP-Gal (module M00554, complete in this genome):
Step 1: alpha-D-Galactose => alpha-D-Galactose 1-phosphate. ATP + alpha-D-Galactose <=> ADP + alpha-D-Galactose 1-phosphate (R01092, EC 2.7.1.6). Catalysed by galactokinase: AB656_00345.
Step 2: alpha-D-Galactose 1-phosphate <=> UDP-alpha-D-galactose. UDP-glucose + alpha-D-Galactose 1-phosphate <=> D-Glucose 1-phosphate + UDP-alpha-D-galactose (R00955, EC 2.7.7.12). Catalysed by UDPglucose--hexose-1-phosphate uridylyltransferase: AB656_00340.

UDP-Galf biosynthesis, UDP-Glc => UDP-Galf (module M01004, complete in this genome):
Step 1: UDP-glucose <=> UDP-alpha-D-galactose (R00291, EC 5.1.3.2). Catalysed by UDP-glucose 4-epimerase: AB656_04365.
Step 2: UDP-alpha-D-galactose <=> UDP-alpha-D-galactofuranose (R00505, EC 5.4.99.9). Catalysed by UDP-galactopyranose mutase: AB656_05075.

GDP-Man biosynthesis, Fru-6P => GDP-Man (module M01000, partly present):
Step 1: D-Fructose 6-phosphate <=> D-Mannose 6-phosphate. D-Mannose 6-phosphate <=> D-Fructose 6-phosphate (R00772, EC 5.3.1.8). Catalysed by mannose-6-phosphate isomerase: AB656_04420.
Step 2: D-Mannose 6-phosphate <=> D-Mannose 1-phosphate. Reaction R01818. No gene is listed for this step.
Step 3: D-Mannose 1-phosphate <=> GDP-mannose. GTP + D-Mannose 1-phosphate <=> Diphosphate + GDP-mannose (R00885, EC 2.7.7.13). Catalysed by mannose-1-phosphate guanylyltransferase: AB656_07430.

Further reactions:
- D-Glucosamine 6-phosphate => D-Fructose 6-phosphate. D-Glucosamine 6-phosphate + H2O <=> D-Fructose 6-phosphate + Ammonia (R00765, EC 3.5.99.6). Catalysed by glucosamine-6-phosphate deaminase: AB656_06150.
- N-Acetyl-D-glucosamine 6-phosphate => D-Glucosamine 6-phosphate. N-Acetyl-D-glucosamine 6-phosphate + H2O <=> D-Glucosamine 6-phosphate + Acetate (R02059, EC 3.5.1.25). Catalysed by N-acetylglucosamine-6-phosphate deacetylase: AB656_06145.
- alpha-D-Glucose 6-phosphate <=> beta-D-Fructose 6-phosphate (R02740, EC 5.3.1.9). Catalysed by glucose-6-phosphate isomerase: AB656_07440.
- alpha-D-Glucose 6-phosphate <=> D-Fructose 6-phosphate (R13199, EC 5.3.1.9). Catalysed by glucose-6-phosphate isomerase: AB656_07440.
- UDP-L-arabinose <=> UDP-L-arabinofuranose (R09009, EC 5.4.99.9). Catalysed by UDP-galactopyranose mutase: AB656_05075.
- Arabinan => L-Arabinose. Arabinan + H2O <=> Arabinan + L-Arabinose (R01762, EC 3.2.1.55). Catalysed by alpha-L-arabinofuranosidase: AB656_05090, AB656_05825.
- D-Fructose => D-Fructose 6-phosphate. ATP + D-Fructose <=> ADP + D-Fructose 6-phosphate (R00760, EC 2.7.1.4). Catalysed by fructokinase: AB656_03110.

Modules complete in this genome:
- UDP-Glc biosynthesis, Glc => UDP-Glc (M00549)
- UDP-Gal biosynthesis, Gal => UDP-Gal (M00554)
- UDP-GlcNAc biosynthesis, prokaryotes, Fru-6P => UDP-GlcNAc (M00909)
- UDP-MurNAc biosynthesis, Fru-6P => UDP-MurNAc (M00995)
- UDP-Galf biosynthesis, UDP-Glc => UDP-Galf (M01004)
